Protein translocation > peroxisome > importomer translocation system > receptor monoubiquitination system > ubiquitin conjugating component Pex4
Amborella trichopoda, MapMan bin assignment (PLAZA 5.0)

Identifier: 23.4.1.3.1
Parent bin: Protein translocation > peroxisome > importomer translocation system > receptor monoubiquitination system

Genes assigned to this bin (3):
- ATR0315G118
- ATR0572G001
- ATR0804G083
